Organism: Cicer arietinum

Inferred computationally, by protein orthology, from the curated rice pathway; names of forms and residue numbers follow that pathway's proteins.

Steps:

1. Glycine hydroxymethyltransferase
Inputs: L-Ser + THF
Outputs: 5,10-methylene-THF + Gly + H2O
Takes place in: cytosol
Enzyme or catalyst: SHMT [mitochondrial matrix], glycine hydroxymethyltransferase activity (EC 2.1.2.1)
Where:
  L-Ser = L-serine zwitterion
  THF = (6S)-5,6,7,8-tetrahydrofolate(2-)
  5,10-methylene-THF = (6R)-5,10-methylenetetrahydrofolic acid
  Gly = glycine zwitterion
  SHMT = any of Homologues of SHMT, Ca_11540
  Homologues of SHMT = any of Ca_14951, Ca_00054
Follows, from another pathway: dihydrofolate reductase
Leads on, in another pathway, to: folylpolyglutamate synthetase; Formate--tetrahydrofolate ligase; a 5,10-methylene-tetrahydrofolate+L-glutamate+ATP->a 5,10-methylene-tetrahydrofolate+phosphate+ADP

Members (3): Ca_00054, Ca_11540, Ca_14951

These steps make up the pathway: Glycine biosynthesis I
Plant Reactome R-CAR-1119311; GO: glycine biosynthetic process (GO:0006545)

Part of: Amino acid biosynthesis